Pathway: Glycerophospholipid metabolism - Aliiroseovarius crassostreae
KEGG pathway acro00564
Organism: Aliiroseovarius crassostreae (Prokaryotes > Bacteria > Alphaproteobacteria > Aliiroseovarius)
Projected from a reference pathway through KEGG orthologs, so not all of it need apply to this organism.
Class: Metabolism > Lipid metabolism

Phosphatidylethanolamine (PE) biosynthesis, PA => PS => PE (module M00093, complete in this genome):
1. Phosphatidate => CDP-diacylglycerol. CTP + Phosphatidate <=> Diphosphate + CDP-diacylglycerol (R01799, EC 2.7.7.41). Catalysed by phosphatidate cytidylyltransferase: K3J57_06850.
2. CDP-diacylglycerol => Phosphatidylserine. CDP-diacylglycerol + L-Serine <=> CMP + Phosphatidylserine (R01800, EC 2.7.8.8). Catalysed by CDP-diacylglycerol---serine O-phosphatidyltransferase: pssA (K3J57_15905).
3. Phosphatidylserine => Phosphatidylethanolamine. Phosphatidylserine <=> Phosphatidylethanolamine + CO2 (R02055, EC 4.1.1.65). Catalysed by phosphatidylserine decarboxylase: K3J57_15900.

Further reactions:
* 1,2-Diacyl-sn-glycerol => Phosphatidate. ATP + 1,2-Diacyl-sn-glycerol <=> ADP + Phosphatidate (R02240, EC 2.7.1.107). Catalysed by diacylglycerol kinase (ATP): K3J57_01615.
* sn-Glycerol 3-phosphate <=> Glycerone phosphate. sn-Glycerol 3-phosphate + NAD+ <=> Glycerone phosphate + NADH + H+ (R00842, EC 1.1.1.94). Catalysed by glycerol-3-phosphate dehydrogenase (NAD(P)+): K3J57_14400.
* 1-Acyl-sn-glycerol 3-phosphate => Phosphatidate. Phosphatidate + CoA <=> 1-Acyl-sn-glycerol 3-phosphate + Acyl-CoA (R02241, EC 2.3.1.51). Catalysed by 1-acyl-sn-glycerol-3-phosphate acyltransferase: K3J57_12130.
* sn-Glycerol 3-phosphate <=> Glycerone phosphate. sn-Glycerol 3-phosphate + NADP+ <=> Glycerone phosphate + NADPH + H+ (R00844, EC 1.1.1.94). Catalysed by glycerol-3-phosphate dehydrogenase (NAD(P)+): K3J57_14400.
* sn-Glycerol 3-phosphate <=> Glycerone phosphate. sn-Glycerol 3-phosphate + FAD <=> Glycerone phosphate + FADH2 (R00848, EC 1.1.5.3). Catalysed by glycerol-3-phosphate dehydrogenase: glpD (K3J57_12855).
* sn-Glycerol 3-phosphate => 1-Acyl-sn-glycerol 3-phosphate. Acyl phosphate + sn-Glycerol 3-phosphate <=> 1-Acyl-sn-glycerol 3-phosphate + Orthophosphate (R12241, EC 2.3.1.275). Catalysed by acyl phosphate:glycerol-3-phosphate acyltransferase: plsY (K3J57_11365).
* CDP-diacylglycerol => Phosphatidylglycerophosphate. CDP-diacylglycerol + sn-Glycerol 3-phosphate <=> CMP + Phosphatidylglycerophosphate (R01801, EC 2.7.8.5). Catalysed by CDP-diacylglycerol---glycerol-3-phosphate 3-phosphatidyltransferase: pgsA (K3J57_01770).
* Phosphatidylglycerophosphate => Phosphatidylglycerol. Phosphatidylglycerophosphate + H2O <=> Phosphatidylglycerol + Orthophosphate (R02029, EC 3.1.3.27). Catalysed by phosphatidylglycerophosphatase A: K3J57_06270.
* Phosphatidylglycerol => Cardiolipin. 2 Phosphatidylglycerol <=> Cardiolipin + Glycerol (R07390, EC 2.7.8.-). Catalysed by cardiolipin synthase A/B: cls (K3J57_08040).
* CDP-diacylglycerol => Phosphatidylcholine. CDP-diacylglycerol + Choline <=> CMP + Phosphatidylcholine (R05794, EC 2.7.8.24). Catalysed by phosphatidylcholine synthase: K3J57_01790.

Other genes on the map:
* K3J57_07380: alpha/beta hydrolase [K01048; EC 3.1.1.5]

Modules complete in this genome:
* Phosphatidylethanolamine (PE) biosynthesis, PA => PS => PE (M00093)
